A KEGG organism pathway
Organism: Enterobacter ludwigii EcWSU1 (Prokaryotes > Bacteria > Enterobacteria > Enterobacter)
Projected from a reference pathway through KEGG orthologs, so not all of it need apply to this organism.

Reactions:
* L-Arginine <=> D-Arginine (R00567, EC 5.1.1.10). Catalysed by amino-acid racemase: ygeA (EcWSU1_03645).
* L-Alanine <=> D-Alanine (R00401, EC 5.1.1.1). Catalysed by alanine racemase: alr (EcWSU1_00271), dadX (EcWSU1_02716).
* D-Alanine => D-Alanyl-D-alanine. ATP + 2 D-Alanine <=> ADP + Orthophosphate + D-Alanyl-D-alanine (R01150, EC 6.3.2.4). Catalysed by D-alanine-D-alanine ligase: ddlB (EcWSU1_00705), ddlA (EcWSU1_00897).
* L-Glutamine <=> D-Glutamine (R00579, EC 5.1.1.10). Catalysed by amino-acid racemase: ygeA.
* D-Glutamine => D-Glutamate. D-Glutamine + H2O <=> D-Glutamate + Ammonia (R01579, EC 3.5.1.2). Catalysed by glutaminase: glsA (EcWSU1_02184).
* D-Glutamate => UDP-N-acetylmuramoyl-L-alanyl-D-glutamate. ATP + UDP-N-acetylmuramoyl-L-alanine + D-Glutamate <=> ADP + Orthophosphate + UDP-N-acetylmuramoyl-L-alanyl-D-glutamate (R02783, EC 6.3.2.9). Catalysed by UDP-N-acetylmuramoylalanine--D-glutamate ligase: murD (EcWSU1_00701).
* N-Acetyl-D-glutamate <=> N-Acetyl-L-glutamate (R13097, EC 5.1.1.25). Catalysed by L-Ala-D/L-Glu epimerase / N-acetyl-D-glutamate racemase: ycjG (EcWSU1_02455).
* L-Glutamate <=> D-Glutamate (R00260, EC 5.1.1.3). Catalysed by glutamate racemase: murI (EcWSU1_04404).
* L-Serine <=> D-Serine (R00589, EC 5.1.1.10). Catalysed by amino-acid racemase: ygeA.
* D-Serine <=> Pyruvate. D-Serine <=> Pyruvate + Ammonia (R00221, EC 4.3.1.18). Catalysed by D-serine dehydratase: dsdA (EcWSU1_00025).
* L-Ornithine <=> D-Ornithine (R00672, EC 5.1.1.10). Catalysed by amino-acid racemase: ygeA.
* D-Phenylalanine => Phenylpyruvate. D-Phenylalanine + H2O + Quinone <=> Phenylpyruvate + Ammonia + Hydroquinone (R01374, EC 1.4.5.1). Catalysed by D-amino-acid dehydrogenase: dadA (EcWSU1_02717).
* L-Cysteine <=> D-Cysteine (R00903, EC 5.1.1.10). Catalysed by amino-acid racemase: ygeA.
* D-Cysteine => Pyruvate. D-Cysteine + H2O <=> Hydrogen sulfide + Ammonia + Pyruvate (R01874, EC 4.4.1.15). Catalysed by D-cysteine desulfhydrase: dcyD (EcWSU1_02860).
* LL-2,6-Diaminoheptanedioate <=> meso-2,6-Diaminoheptanedioate (R02735, EC 5.1.1.7). Catalysed by diaminopimelate epimerase: dapF (EcWSU1_04368).
* meso-2,6-Diaminoheptanedioate => L-Lysine. meso-2,6-Diaminoheptanedioate <=> L-Lysine + CO2 (R00451, EC 4.1.1.20). Catalysed by diaminopimelate decarboxylase: lysA (EcWSU1_03643).
* L-Lysine <=> D-Lysine (R00460, EC 5.1.1.10). Catalysed by amino-acid racemase: ygeA.

Compounds on the reference map, across all species:
Pyruvate; L-Glutamate; 2-Oxoglutarate; Oxaloacetate; Glycine; L-Alanine; L-Lysine; L-Aspartate; L-Arginine; L-Glutamine; L-Serine; L-Methionine; L-Ornithine; L-Phenylalanine; Acetaldehyde; L-Cysteine; D-Alanine; Putrescine; L-Histidine; L-Proline; Phenylpyruvate; L-Threonine; D-Glutamate; D-Aspartate; 5-Aminopentanoate; 2,5-Dioxopentanoate; D-Ornithine; N-Acetyl-L-glutamate; LL-2,6-Diaminoheptanedioate; meso-2,6-Diaminoheptanedioate; UDP-N-acetylmuramoyl-L-alanyl-D-glutamate; D-Lysine; D-Serine; D-Proline; D-Arginine; D-Cysteine; D-Glutamine; D-Threonine; D-Methionine; D-Alanyl-D-alanine; 5-Amino-2-oxopentanoic acid; Hydroxyproline; 4-Methylthio-2-oxobutanoic acid; Bacitracin; Cadaverine; D-Lombricine; 5-Oxo-D-proline; D-Phenylalanine; N-Phospho-D-lombricine; 6-Amino-2-oxohexanoate; 2-Amino-4-oxopentanoic acid; cis-4-Hydroxy-D-proline; 1-Pyrroline-2-carboxylate; 5-Guanidino-2-oxopentanoate; 5-D-Glutamyl-D-glutamyl-peptide; (2R,4S)-2,4-Diaminopentanoate; O-D-Alanyl-poly(ribitol phosphate); 1-Pyrroline-4-hydroxy-2-carboxylate; D-Alanyl-alanyl-poly(glycerolphosphate); (2R,5S)-2,5-Diaminohexanoate; N-Acetyl-D-phenylalanine; 2-Amino-5-oxohexanoate; Linatine; 2-Oxo-4-hydroxy-5-aminovalerate; Pyrrole-2-carboxylate; D-Histidine; Staphylopine; (2S)-2-Amino-4-{[(1R)-1-carboxy-2-(1H-imidazol-4-yl)ethyl]amino}butanoate; N-Acetyl-D-glutamate

This pathway is D-Amino acid metabolism - Enterobacter ludwigii EcWSU1.
KEGG pathway eec00470
Class: Metabolism > Metabolism of other amino acids

Related pathways:
* Glycolysis / Gluconeogenesis; Citrate cycle (TCA cycle); Alanine, aspartate and glutamate metabolism; Glycine, serine and threonine metabolism; Cysteine and methionine metabolism; Lysine biosynthesis; Lysine degradation; Arginine and proline metabolism; Histidine metabolism; Phenylalanine metabolism; Peptidoglycan biosynthesis; Pyruvate metabolism
